Secondary metabolism > terpenoids > carotenoid biosynthesis > xanthophylls > neoxanthin biosynthesis cofactor (NXD1)
Miscanthus sinensis, MapMan bin assignment (PLAZA 5.0)

Identifier: 9.1.6.2.5
Parent bin: Secondary metabolism > terpenoids > carotenoid biosynthesis > xanthophylls

Genes assigned to this bin (1):
- Misin02G169000
